Organism: Thecamonas trahens ATCC 50062. Proteins placed by automatic annotation (unreviewed entries).

Sub-pathway: NAD(+) from deamido-NAD(+) (L-Gln route)
Step 1 of 1: NAD(+) synthase (glutamine-hydrolyzing) (EC 6.3.5.1). Genes: AMSG_03172 (A0A0L0D606)
  deamido-NAD(+) + L-glutamine + ATP + H2O = L-glutamate + AMP + diphosphate + NAD(+) + H(+) [RHEA:24384]

Sub-pathway: nicotinate D-ribonucleotide from nicotinate
Step 1 of 1: nicotinate phosphoribosyltransferase (EC 6.3.4.21). Genes: AMSG_04265 (A0A0L0D6M7)
  5-phospho-alpha-D-ribose 1-diphosphate + nicotinate + ATP + H2O = nicotinate beta-D-ribonucleotide + ADP + phosphate + diphosphate [RHEA:36163]

Sub-pathway: quinolinate from L-kynurenine
Step 2 of 3: kynureninase (EC 3.7.1.3). Genes: KYNU (AMSG_00747, A0A0L0DE77)
  L-kynurenine + H2O = anthranilate + L-alanine + H(+) [RHEA:16813]
  3-hydroxy-L-kynurenine + H2O = 3-hydroxyanthranilate + L-alanine + H(+) [RHEA:25143]
Step 3 of 3: 3-hydroxyanthranilate 3,4-dioxygenase (EC 1.13.11.6). Genes: AMSG_09912 (A0A0L0DPA9)
  3-hydroxyanthranilate + O2 = (2Z,4Z)-2-amino-3-carboxymuconate 6-semialdehyde [RHEA:17953]

Sub-pathway: nicotinate D-ribonucleotide from quinolinate
Step 1 of 1: nicotinate-nucleotide diphosphorylase (carboxylating) (EC 2.4.2.19). Genes: AMSG_06206 (A0A0L0DCE1)
  nicotinate beta-D-ribonucleotide + CO2 + diphosphate = quinolinate + 5-phospho-alpha-D-ribose 1-diphosphate + 2 H(+) [RHEA:12733]

Not placed at a step:
Other members. Genes: AMSG_02288 (A0A0L0DVH7)

Pathway: NAD(+) biosynthesis (cofactor biosynthesis) in Thecamonas trahens ATCC 50062.
